Protein ubiquitination in Perca flavescens

Class: Protein modification. Proteins placed by automatic annotation (unreviewed entries).

Member: non-specific serine/threonine protein kinase (EC 2.7.11.1). Genes: EPR50_G00033370 (A0A484DEL2)
  L-seryl-[protein] + ATP = O-phospho-L-seryl-[protein] + ADP + H(+) [RHEA:17989]
  L-threonyl-[protein] + ATP = O-phospho-L-threonyl-[protein] + ADP + H(+) [RHEA:46608]
Member: small monomeric GTPase (EC 3.6.5.2). Genes: EPR50_G00162250 (A0A484CGY1), EPR50_G00013370 (A0A484DKY1)
  GTP + H2O = GDP + phosphate + H(+) [RHEA:19669]
Member: non-specific serine/threonine protein kinase (EC 2.7.11.1). Genes: EPR50_G00075070 (A0A484D520)
  L-threonyl-[protein] + ATP = O-phospho-L-threonyl-[protein] + ADP + H(+) [RHEA:46608]
  L-seryl-[protein] + ATP = O-phospho-L-seryl-[protein] + ADP + H(+) [RHEA:17989]
Other members. Genes: SOCS-1 (I3PFS9), SOCS-3 (I3PFT0), EPR50_G00239230 (A0A484BZA0), EPR50_G00230870 (A0A484BZB3), EPR50_G00234170 (A0A484C048), EPR50_G00234690 (A0A484C064), EPR50_G00222150 (A0A484C076), EPR50_G00222640 (A0A484C0C5), EPR50_G00222830 (A0A484C0L5), EPR50_G00221130 (A0A484C0W1), EPR50_G00223790 (A0A484C156), EPR50_G00227470 (A0A484C159), EPR50_G00223540 (A0A484C177), EPR50_G00226940 (A0A484C1K5), EPR50_G00227340 (A0A484C209), EPR50_G00214150 (A0A484C2D0), EPR50_G00216180 (A0A484C2L5), EPR50_G00215450 (A0A484C2Z6), EPR50_G00218730 (A0A484C396), EPR50_G00201110 (A0A484C3F7), EPR50_G00215150 (A0A484C3J4), EPR50_G00239340 (A0A484C472), EPR50_G00228380 (A0A484C492), EPR50_G00204390 (A0A484C497), EPR50_G00234180 (A0A484C4I5), EPR50_G00234090 (A0A484C4J2), EPR50_G00204330 (A0A484C5K1), EPR50_G00222310 (A0A484C605), EPR50_G00221930 (A0A484C634), EPR50_G00212990 (A0A484C7A9), EPR50_G00210420 (A0A484C7K2), EPR50_G00197450 (A0A484C7W6), EPR50_G00212140 (A0A484C889), EPR50_G00188340 (A0A484C904), EPR50_G00186990 (A0A484C9W4), RNF8 (EPR50_G00189670, A0A484CA27), EPR50_G00192550 (A0A484CAJ4), EPR50_G00175190 (A0A484CAK0), EPR50_G00177670 (A0A484CAZ3), EPR50_G00204320 (A0A484CB18), EPR50_G00217440 (A0A484CBD0), EPR50_G00182730 (A0A484CCS5), EPR50_G00169950 (A0A484CE34), EPR50_G00182900 (A0A484CE79), EPR50_G00192560 (A0A484CFQ7), EPR50_G00160840 (A0A484CGK5), EPR50_G00154890 (A0A484CGZ6), EPR50_G00180840 (A0A484CHU0), EPR50_G00160470 (A0A484CI13), EPR50_G00144550 (A0A484CJD0), EPR50_G00168910 (A0A484CJI4), EPR50_G00148630 (A0A484CK63), EPR50_G00182870 (A0A484CKN8), EPR50_G00153990 (A0A484CKS5), EPR50_G00167810 (A0A484CLE2), EPR50_G00155890 (A0A484CLE3), EPR50_G00169230 (A0A484CLU2), EPR50_G00158030 (A0A484CLZ2), EPR50_G00141930 (A0A484CMZ7), EPR50_G00140800 (A0A484CN43), EPR50_G00142140 (A0A484CN70), EPR50_G00137890 (A0A484CNA3), EPR50_G00122940 (A0A484CNI8), EPR50_G00141410 (A0A484CNP3), EPR50_G00141130 (A0A484CNZ7), EPR50_G00140530 (A0A484CP16), EPR50_G00147080 (A0A484CPA3), EPR50_G00124620 (A0A484CPC9), EPR50_G00126270 (A0A484CPI2), EPR50_G00124040 (A0A484CQ83), EPR50_G00162310 (A0A484CQ94), EPR50_G00150260 (A0A484CQB9), EPR50_G00126020 (A0A484CQR8), EPR50_G00165010 (A0A484CQV0), EPR50_G00131740 (A0A484CRC9), EPR50_G00133680 (A0A484CRG0), EPR50_G00135170 (A0A484CRS9), EPR50_G00116030 (A0A484CT70), EPR50_G00130690 (A0A484CU56), EPR50_G00126590 (A0A484CUM0), EPR50_G00117400 (A0A484CUY0), EPR50_G00118280 (A0A484CVG9), EPR50_G00119060 (A0A484CVM4), EPR50_G00119580 (A0A484CVS8), EPR50_G00120530 (A0A484CW07), EPR50_G00105440 (A0A484CWT1), EPR50_G00106120 (A0A484CXH1), EPR50_G00108400 (A0A484CXK5), EPR50_G00108440 (A0A484CXQ6), EPR50_G00112370 (A0A484CYF1), EPR50_G00094400 (A0A484CYQ0), EPR50_G00094380 (A0A484CYQ7), EPR50_G00093960 (A0A484CZP6), EPR50_G00100310 (A0A484D0G0), EPR50_G00082530 (A0A484D0Z8), EPR50_G00083330 (A0A484D175), EPR50_G00084050 (A0A484D1D5), EPR50_G00082740 (A0A484D1G6), EPR50_G00086950 (A0A484D2K9), EPR50_G00090520 (A0A484D361), EPR50_G00092090 (A0A484D3C9), EPR50_G00072620 (A0A484D487), EPR50_G00075380 (A0A484D502), EPR50_G00075140 (A0A484D551), EPR50_G00076860 (A0A484D5M6), EPR50_G00075850 (A0A484D5N0), EPR50_G00077710 (A0A484D5P8), EPR50_G00077630 (A0A484D5T5), EPR50_G00077130 (A0A484D604), EPR50_G00072060 (A0A484D639), EPR50_G00079590 (A0A484D682), EPR50_G00077030 (A0A484D688), EPR50_G00077040 (A0A484D6E8), EPR50_G00080090 (A0A484D6X0), EPR50_G00077810 (A0A484D7S5), EPR50_G00062120 (A0A484D8A0), EPR50_G00077190 (A0A484D8A6), EPR50_G00064840 (A0A484D8Q6), EPR50_G00067730 (A0A484D9J8), EPR50_G00070750 (A0A484DA07), EPR50_G00045850 (A0A484DA72), EPR50_G00048010 (A0A484DAL6), EPR50_G00046070 (A0A484DAQ6), EPR50_G00048130 (A0A484DBB9), EPR50_G00048380 (A0A484DBS2), EPR50_G00048560 (A0A484DBT3), EPR50_G00067670 (A0A484DBY4), EPR50_G00070420 (A0A484DCB3), EPR50_G00054300 (A0A484DCC0), EPR50_G00054200 (A0A484DD10), EPR50_G00036720 (A0A484DDH3), EPR50_G00053900 (A0A484DDH5), EPR50_G00036820 (A0A484DDV1), EPR50_G00038330 (A0A484DEK6), EPR50_G00038020 (A0A484DES3), EPR50_G00032920 (A0A484DEW8), EPR50_G00039340 (A0A484DFP7), EPR50_G00040950 (A0A484DFU4), EPR50_G00040320 (A0A484DGN9), EPR50_G00045250 (A0A484DGR9), EPR50_G00033010 (A0A484DGV0), EPR50_G00023810 (A0A484DGY5), EPR50_G00026070 (A0A484DHE0), EPR50_G00026080 (A0A484DHH8), EPR50_G00039910 (A0A484DHL5), EPR50_G00027270 (A0A484DHN7), EPR50_G00024260 (A0A484DHP8), EPR50_G00026920 (A0A484DHQ5), EPR50_G00028820 (A0A484DI23), EPR50_G00026770 (A0A484DIP0), EPR50_G00026130 (A0A484DJR3), EPR50_G00030750 (A0A484DKZ0), EPR50_G00015420 (A0A484DLC0), EPR50_G00016820 (A0A484DLK4), EPR50_G00022030 (A0A484DMA5), EPR50_G00020110 (A0A484DMQ5), EPR50_G00001380 (A0A484DMS4), EPR50_G00016070 (A0A484DMV6), EPR50_G00001740 (A0A484DN91), EPR50_G00021500 (A0A484DPG3), EPR50_G00008040 (A0A484DPQ9), EPR50_G00000360 (A0A484DQC6), EPR50_G00004840 (A0A484DQT6), EPR50_G00003400 (A0A484DR53)
